Glycogen metabolism in Aegithalos caudatus

Class: Glycan biosynthesis. Proteins placed by automatic annotation (unreviewed entries).

Other members. Genes: Phkb (AEGCAU_R12152, A0A850XVV1), Phka1 (AEGCAU_R00693, A0A850YJJ5), Phka2 (AEGCAU_R13797, A0A850YLS4)
